# Nitrogen metabolism - Enterobacter soli
KEGG pathway eas00910
Organism: Enterobacter soli (Prokaryotes > Bacteria > Enterobacteria > Enterobacter)
Genes are placed on KEGG's reference pathway by orthology. The organism may not use every step.
Class: Metabolism > Energy metabolism

The biological process of the nitrogen cycle is a complex interplay among many microorganisms catalyzing different reactions, where nitrogen is found in various oxidation states ranging from +5 in nitrate to -3 in ammonia. The core nitrogen cycle involves four reduction pathways and two oxidation pathways. Nitrogen fixation is the process of reducing atmospheric molecular nitrogen to ammonia, a biologically useful reduced form incorporated into amino acids and other vital compounds. The ability of fixing atmospheric nitrogen by the nitrogenase enzyme complex is present in restricted prokaryotes (diazotrophs). The other reduction pathways are assimilatory nitrate reduction and dissimilatory nitrate reduction both for conversion to ammonia, and denitrification. Denitrification is a respiration in which nitrate or nitrite is reduced as a terminal electron acceptor under low oxygen or anoxic conditions, producing gaseous nitrogen compounds (N2, NO and N2O) to the atmosphere. The two oxidation pathways are nitrification and anaerobic ammonium oxidation (anammox). Nitrification is the oxidation of ammonia (NH3) with oxygen into nitrite followed by the oxidation of nitrite into nitrate. The first step is performed by ammonia-oxidizing microorganisms (e.g., Nitrosomonas and Nitrosococcus) and the second step by nitrite-oxidizing microorganisms (e.g., Nitrobacter). Anammox is a biochemical process of oxidizing ammonium (NH4+) into dinitrogen gas (N2) using nitrite as an electron acceptor. It occurs in the anammoxosome, a membrane bound compartment inside the cytoplasm, of anammox bacteria (e.g., Planctomycetes).

## Assimilatory nitrate reduction, nitrate => ammonia (module M00531, complete in this genome)
1) Nitrate <=> Nitrite. Nitrite + Acceptor + H2O <=> Nitrate + Reduced acceptor (R00798, EC 1.7.99.-). Catalysed by nitrate reductase / nitrite oxidoreductase, alpha subunit: Entas_2238, Entas_2422; nitrate reductase / nitrite oxidoreductase, beta subunit: Entas_2239, Entas_2421; assimilatory nitrate reductase catalytic subunit: Entas_2427; nitrate reductase gamma subunit: Entas_2241, Entas_2419.
2) Nitrite => Ammonia. Ammonia + 3 NAD+ + 2 H2O <=> Nitrite + 3 NADH + 3 H+ (R00787, EC 1.7.1.15, 1.7.1.4). Catalysed by nitrite reductase [NAD(P)H]: Entas_2428; nitrite reductase (NADH) large subunit: Entas_4075; nitrite reductase (NADH) small subunit: Entas_4076. Alternatively: Ammonia + 3 NADP+ + 2 H2O <=> Nitrite + 3 NADPH + 3 H+ (R00789, EC 1.7.1.4). Catalysed by nitrite reductase [NAD(P)H]: Entas_2428.

## Further reactions
  Nitrate => Nitrite. Nitrate + Hydroquinone <=> Nitrite + Quinone + H2O (R09497, EC 1.7.5.1). Catalysed by nitrate reductase / nitrite oxidoreductase, alpha subunit: Entas_2238, Entas_2422; nitrate reductase / nitrite oxidoreductase, beta subunit: Entas_2239, Entas_2421; nitrate reductase gamma subunit: Entas_2241, Entas_2419.
  Carbamoyl phosphate => Carbamate. ATP + Carbamate <=> ADP + Carbamoyl phosphate (R01395, EC 2.7.2.2). Catalysed by carbamate kinase: Entas_0475, Entas_3371.
  Ammonia => L-Glutamine. ATP + L-Glutamate + Ammonia <=> ADP + Orthophosphate + L-Glutamine (R00253, EC 6.3.1.2). Catalysed by glutamine synthetase: Entas_4401.
  L-Glutamate <=> Ammonia. L-Glutamate + NADP+ + H2O <=> 2-Oxoglutarate + Ammonia + NADPH + H+ (R00248, EC 1.4.1.13, 1.4.1.4). Catalysed by glutamate dehydrogenase (NADP+): Entas_1702; glutamate synthase (NADPH) small chain: Entas_3908.
  L-Glutamine => L-Glutamate. 2 L-Glutamate + NADP+ <=> L-Glutamine + 2-Oxoglutarate + NADPH + H+ (R00114, EC 1.4.1.13). Catalysed by glutamate synthase (NADPH) small chain: Entas_3908.
  CO2 => HCO3-. HCO3- + H+ <=> CO2 + H2O (R10092, EC 4.2.1.1). Catalysed by carbonic anhydrase: Entas_0728, Entas_1802; carbonic anhydrase: Entas_3951.
  Hydroxylamine => Ammonia. Ammonia + NAD+ + H2O <=> Hydroxylamine + NADH + H+ (R00143, EC 1.7.99.1). Catalysed by hydroxylamine reductase: Entas_1384.

## Other genes on the map
  Entas_2237: nitrite transporter [K02575]
  Entas_2423: nitrite transporter [K02575]
  Entas_2431: nitrate-binding proteint [K15576]
  Entas_2430: nitrate ABC transporter, inner membrane subunit [K15577]
  Entas_2429: nitrate ABC transporter, ATPase subunits C and D [K15578; EC 7.3.2.4]

## Compounds on the reference map, across all species
Oxygen; CO2; Ammonia; L-Glutamate; Formate; L-Glutamine; Nitrite; Carbamoyl phosphate; Hydroxylamine; Nitrate; HCO3-; Formamide; Nitric oxide; Nitrogen; Nitrile; Nitrous oxide; Cyanate; Carbamate; Hydrazine; Nitroalkane

## Modules complete in this genome
  Assimilatory nitrate reduction, nitrate => ammonia (M00531)
  Dissimilatory nitrate reduction, nitrate => ammonia (M00530)

## Related pathways
  Arginine biosynthesis; Alanine, aspartate and glutamate metabolism; Cyanoamino acid metabolism; Glyoxylate and dicarboxylate metabolism; Methane metabolism; Other carbon fixation pathways
